Pentose phosphate pathway in Pelagibaca bermudensis HTCC2601
Subsystem of EMBL GEMs Pelagibaca bermudensis HTCC2601, a genome-scale metabolic model of Pelagibaca bermudensis HTCC2601. It holds 12 reactions and 15 genes.
The model file names no subsystems; reactions are grouped by the subsystem or pathway that their identifiers have in BiGG, VMH, KEGG or MetaCyc, so a group may be only a fragment of its pathway.

1. Sedoheptulose 1,7-bisphosphate D-glyceraldehyde-3-phosphate-lyase, EC 4.1.2.13
   Sedoheptulose 1,7-bisphosphate <-> Dihydroxyacetone phosphate + D-Erythrose 4-phosphate  (cytosol)
   Genes: WP_007797180.1 or JF542_RS04540

2. Transaldolase, EC 2.2.1.2
   Glyceraldehyde 3-phosphate + Sedoheptulose 7-phosphate <-> D-Erythrose 4-phosphate + D-Fructose 6-phosphate  (cytosol)
   Genes: fsa

3. Transketolase, EC 2.2.1.1
   D-Erythrose 4-phosphate + D-Xylulose 5-phosphate <-> D-Fructose 6-phosphate + Glyceraldehyde 3-phosphate  (cytosol)
   Genes: WP_007797188.1 or WP_007803686.1 or (WP_007803670.1 and WP_007803671.1)

4. Transketolase, EC 2.2.1.1
   Alpha-D-Ribose 5-phosphate + D-Xylulose 5-phosphate <-> Glyceraldehyde 3-phosphate + Sedoheptulose 7-phosphate  (cytosol)
   Genes: WP_007797188.1 or WP_007803686.1 or (WP_007803670.1 and WP_007803671.1)

5. Glucose 6-phosphate dehydrogenase, EC 1.1.1.49
   D-Glucose 6-phosphate + NADP+ <-> 6-phospho-D-glucono-1,5-lactone + H+ + NADPH  (cytosol)
   Genes: zwf

6. 6-phosphogluconolactonase, EC 3.1.1.31
   6-phospho-D-glucono-1,5-lactone + H2O -> 6-Phospho-D-gluconate + H+  (cytosol)
   Genes: WP_007800612.1

7. 6-phosphogluconate dehydratase, EC 4.2.1.12
   6-Phospho-D-gluconate -> 2-Dehydro-3-deoxy-D-gluconate 6-phosphate + H2O  (cytosol)
   Genes: WP_007799341.1

8. 2-dehydro-3-deoxy-phosphogluconate aldolase, EC 4.1.2.55
   2-Dehydro-3-deoxy-D-gluconate 6-phosphate -> Glyceraldehyde 3-phosphate + Pyruvate  (cytosol)
   Genes: WP_007800715.1

9. Glucose 6 phosphate isomerase, EC 5.3.1.9
   D-Glucose 6-phosphate <-> Beta D glucose 6 phosphate  (cytosol)
   Genes: WP_007800610.1

10. Beta-D-Glucose-6-phosphate NADP+ 1-oxoreductase, EC 1.1.1.49
   NADP+ + Beta D glucose 6 phosphate -> 6-phospho-D-glucono-1,5-lactone + H+ + NADPH  (cytosol)
   Genes: zwf

11. Ribose-5-phosphate isomerase, EC 5.3.1.6
   Alpha-D-Ribose 5-phosphate <-> D-Ribulose 5-phosphate  (cytosol)
   Genes: WP_007792026.1 or WP_007803690.1

12. Ribulose 5-phosphate 3-epimerase, EC 5.1.3.1
   D-Ribulose 5-phosphate <-> D-Xylulose 5-phosphate  (cytosol)
   Genes: WP_007797165.1